MapMan bin: Protein biosynthesis > ribosome biogenesis > small ribosomal subunit (SSU) > SSU processome
Species: Musa acuminata
Database: MapMan bin assignment (PLAZA 5.0)
Identifier: 17.1.3.2
Parent bin: Protein biosynthesis > ribosome biogenesis > small ribosomal subunit (SSU)
Child terms with annotated genes: Protein biosynthesis > ribosome biogenesis > small ribosomal subunit (SSU) > SSU processome > pre-40S ribosomal subunit nuclear assembly (30); Protein biosynthesis > ribosome biogenesis > small ribosomal subunit (SSU) > SSU processome > pre-40S ribosomal subunit nuclear export (3)

Protein biosynthesis > ribosome biogenesis > small ribosomal subunit (SSU) > SSU processome > pre-40S ribosomal subunit nuclear assembly (30):
Ma04_g04830, Ma06_g26150, Ma08_g02860, Ma06_g18040, Ma07_g23260, Ma01_g16890, Ma11_g24970, Ma06_g24800, Ma10_g09480, Ma10_g06920, Ma07_g07360, Ma03_g28440, Ma08_g34410, Ma11_g01920, Ma09_g21640, Ma07_g04420, Ma02_g15750, Ma03_g31780, Ma06_g34150, Ma06_g01770, Ma04_g17010, Ma11_g01470, Ma06_g26500, Ma06_g28030, Ma09_g15720,
Ma08_g19420, Ma05_g09650, Ma11_g04510, Ma00_g00980, Ma00_g00950

Protein biosynthesis > ribosome biogenesis > small ribosomal subunit (SSU) > SSU processome > pre-40S ribosomal subunit nuclear export (3):
Ma06_g08060, Ma03_g22630, Ma11_g00360
